PpGpp biosynthesis in Paenibacillus amylolyticus

Class: Purine metabolism. Proteins placed by automatic annotation (unreviewed entries).

Sub-pathway: ppGpp from GTP
Step 1 of 2: GTP diphosphokinase (EC 2.7.6.5). Genes: EC604_22400 (A0A5M9WYZ2)
  GTP + ATP = guanosine 3'-diphosphate 5'-triphosphate + AMP [RHEA:22088]

Not placed at a step:
Other members. Genes: EC604_08625 (A0A5M9WQL9), EC604_11415 (A0A5M9WSI2)
